Organism: Solanum tuberosum
Source: MapMan bin assignment (PLAZA 5.0)

Subunit alpha (1):
PGSC0003DMG400001100

Subunit beta (1):
LOC102593918

MapMan bin: Amino acid metabolism > degradation > branched-chain amino acid > acyl-CoA dehydrogenase oxidation > ETF electron transfer flavoprotein heterodimer
Identifier: 4.2.7.8.1
Parent bin: Amino acid metabolism > degradation > branched-chain amino acid > acyl-CoA dehydrogenase oxidation
Child terms with annotated genes: Amino acid metabolism > degradation > branched-chain amino acid > acyl-CoA dehydrogenase oxidation > ETF electron transfer flavoprotein heterodimer > subunit alpha (1); Amino acid metabolism > degradation > branched-chain amino acid > acyl-CoA dehydrogenase oxidation > ETF electron transfer flavoprotein heterodimer > subunit beta (1)
